A KEGG organism pathway
Organism: Halanaeroarchaeum sp. HSR-CO (Prokaryotes > Archaea > Methanobacteriota > Halanaeroarchaeum)
Derived from the reference map by orthology, which does not show that the pathway is active here.

Reaction sequence 1
(1) L-Aspartate => 4-Phospho-L-aspartate. ATP + L-Aspartate <=> ADP + 4-Phospho-L-aspartate (R00480, EC 2.7.2.4). Catalysed by aspartate kinase: lysC (HSRCO_0007).
(2) 4-Phospho-L-aspartate => L-Aspartate 4-semialdehyde. L-Aspartate 4-semialdehyde + Orthophosphate + NADP+ <=> 4-Phospho-L-aspartate + NADPH + H+ (R02291, EC 1.2.1.11). Catalysed by aspartate-semialdehyde dehydrogenase: asd (HSRCO_2248).
(3) L-Aspartate 4-semialdehyde <=> L-Homoserine. L-Homoserine + NAD+ <=> L-Aspartate 4-semialdehyde + NADH + H+ (R01773, EC 1.1.1.3). Catalysed by homoserine dehydrogenase: thrA (HSRCO_0555). Alternatively: L-Homoserine + NADP+ <=> L-Aspartate 4-semialdehyde + NADPH + H+ (R01775, EC 1.1.1.3). Catalysed by homoserine dehydrogenase: thrA.
(4) L-Homoserine => O-Phospho-L-homoserine. ATP + L-Homoserine <=> ADP + O-Phospho-L-homoserine (R01771, EC 2.7.1.39). Catalysed by homoserine kinase: thrB (HSRCO_2488).
(5) O-Phospho-L-homoserine => L-Threonine. O-Phospho-L-homoserine + H2O <=> L-Threonine + Orthophosphate (R01466, EC 4.2.3.1). Catalysed by threonine synthase: thrC (HSRCO_0366), thrC2 (HSRCO_1174), thrC3 (HSRCO_1878), thrC4 (HSRCO_2864).

Reaction sequence 2
(1) Glycine + Lipoylprotein <=> [Protein]-S8-aminomethyldihydrolipoyllysine + CO2 (R03425, EC 1.4.4.2). Catalysed by glycine cleavage system P protein (glycine dehydrogenase) subunit 1: gcvP2 (HSRCO_2294); glycine cleavage system P protein (glycine dehydrogenase) subunit 2: gcvP (HSRCO_2293).
(2) [Protein]-S8-aminomethyldihydrolipoyllysine + Tetrahydrofolate <=> Dihydrolipoylprotein + 5,10-Methylenetetrahydrofolate + Ammonia (R04125, EC 2.1.2.10). Catalysed by glycine cleavage system T protein (aminomethyltransferase): gcvT (HSRCO_2296).
(3) Dihydrolipoylprotein => Lipoylprotein. Dihydrolipoylprotein + NAD+ <=> Lipoylprotein + NADH + H+ (R03815, EC 1.8.1.4). Catalysed by dihydrolipoyl dehydrogenase: lpd3 (HSRCO_2691).
(4) From the substrate of step 2: Glycine + Tetrahydrofolate => Ammonia + 5,10-Methylenetetrahydrofolate. Glycine + Tetrahydrofolate + NAD+ <=> 5,10-Methylenetetrahydrofolate + Ammonia + CO2 + NADH + H+ (R01221, EC 1.4.1.27). Catalysed by glycine cleavage system P protein (glycine dehydrogenase) subunit 1: gcvP2; glycine cleavage system P protein (glycine dehydrogenase) subunit 2: gcvP; dihydrolipoyl dehydrogenase: lpd3; glycine cleavage system T protein (aminomethyltransferase): gcvT; glycine cleavage system H protein: gcvH (HSRCO_2295).

Reaction sequence 3 (genes listed for only part of it)
(1) 3-Phospho-D-glycerate <=> 3-Phosphonooxypyruvate. 3-Phospho-D-glycerate + NAD+ <=> 3-Phosphonooxypyruvate + NADH + H+ (R01513, EC 1.1.1.95). Catalysed by D-3-phosphoglycerate dehydrogenase / 2-oxoglutarate reductase: serA (HSRCO_0029), serA4 (HSRCO_1802), serA6 (HSRCO_2866).
(2) 3-Phosphonooxypyruvate <=> O-Phospho-L-serine. Reaction R04173. No gene is listed for this step.
(3) O-Phospho-L-serine => L-Serine. O-Phospho-L-serine + H2O <=> L-Serine + Orthophosphate (R00582, EC 3.1.3.3). Catalysed by phosphoserine phosphatase: serB (HSRCO_2867).

Further reactions
* L-Aspartate 4-semialdehyde => L-2,4-Diaminobutanoate. L-Glutamate + L-Aspartate 4-semialdehyde <=> 2-Oxoglutarate + L-2,4-Diaminobutanoate (R06977, EC 2.6.1.76). Catalysed by diaminobutyrate-2-oxoglutarate transaminase: gabT (HSRCO_2007).
* Glycine <=> L-Serine. 5,10-Methylenetetrahydrofolate + Glycine + H2O <=> Tetrahydrofolate + L-Serine (R00945, EC 2.1.2.1). Catalysed by glycine hydroxymethyltransferase: glyA (HSRCO_2166).
* L-Serine => Pyruvate. L-Serine <=> Pyruvate + Ammonia (R00220, EC 4.3.1.19). Catalysed by threonine dehydratase: ilvA (HSRCO_0371).
* L-Cystathionine <=> L-Cysteine. L-Cystathionine + H2O <=> L-Cysteine + Ammonia + 2-Oxobutanoate (R01001, EC 4.4.1.1). Catalysed by cystathionine gamma-lyase: metC (HSRCO_0863).
* L-Threonine <=> Glycine. L-Threonine <=> Glycine + Acetaldehyde (R00751, EC 4.1.2.48). Catalysed by threonine aldolase: csdA3 (HSRCO_2847).
* Glycine <=> Glyoxylate. Glycine + 2-Oxoglutarate <=> Glyoxylate + L-Glutamate (R00372, EC 2.6.1.44). Catalysed by alanine-glyoxylate transaminase / serine-glyoxylate transaminase / serine-pyruvate transaminase: pucG (HSRCO_2224).
* Glycine <=> L-Allothreonine. L-Allothreonine <=> Glycine + Acetaldehyde (R06171, EC 4.1.2.48). Catalysed by threonine aldolase: csdA3.
* L-Threonine => 2-Oxobutanoate. L-Threonine <=> 2-Oxobutanoate + Ammonia (R00996, EC 4.3.1.19). Catalysed by threonine dehydratase: ilvA.
* L-Serine <=> Hydroxypyruvate. L-Serine + Pyruvate <=> Hydroxypyruvate + L-Alanine (R00585, EC 2.6.1.51). Catalysed by alanine-glyoxylate transaminase / serine-glyoxylate transaminase / serine-pyruvate transaminase: pucG.
* L-Serine <=> Glycine. L-Serine + Glyoxylate <=> Hydroxypyruvate + Glycine (R00588, EC 2.6.1.45). Catalysed by alanine-glyoxylate transaminase / serine-glyoxylate transaminase / serine-pyruvate transaminase: pucG.
* L-Serine => L-Tryptophan. L-Serine + Indoleglycerol phosphate <=> L-Tryptophan + D-Glyceraldehyde 3-phosphate + H2O (R02722, EC 4.2.1.20). Catalysed by tryptophan synthase alpha chain: trpA (HSRCO_0969); tryptophan synthase beta chain: trpB (HSRCO_0629), trpB2 (HSRCO_0968).
* D-Glycerate => 2-Phospho-D-glycerate. D-Glycerate + ATP <=> 2-Phospho-D-glycerate + ADP (R08572, EC 2.7.1.165). Catalysed by glycerate 2-kinase: gckA (HSRCO_1015).
* 2-Phospho-D-glycerate <=> 3-Phospho-D-glycerate (R01518, EC 5.4.2.12). Catalysed by 2,3-bisphosphoglycerate-independent phosphoglycerate mutase: gpmI (HSRCO_2551).

Compounds on the reference map, across all species
CO2; Ammonia; Pyruvate; Glycine; Glyoxylate; L-Aspartate; L-Serine; L-Tryptophan; L-Cysteine; Tetrahydrofolate; 2-Oxobutanoate; Choline; 5,10-Methylenetetrahydrofolate; Hydroxypyruvate; L-Threonine; 3-Phospho-D-glycerate; Sarcosine; D-Glycerate; L-Homoserine; Creatine; 5-Aminolevulinate; L-Aspartate 4-semialdehyde; Methylglyoxal; Betaine aldehyde; Guanidinoacetate; 2-Phospho-D-glycerate; Betaine; D-Serine; 1,3-Diaminopropane; O-Phospho-L-serine; N,N-Dimethylglycine; O-Phospho-L-homoserine; [Protein]-S8-aminomethyldihydrolipoyllysine; Aminoacetone; Lipoylprotein; L-Cystathionine; Phosphatidylserine; Dihydrolipoylprotein; 4-Phospho-L-aspartate; (R)-1-Aminopropan-2-ol; 3-Phosphonooxypyruvate; L-2,4-Diaminobutanoate; L-2-Amino-3-oxobutanoic acid; L-Allothreonine; Ectoine; N(gamma)-Acetyldiaminobutyrate; 5-Hydroxyectoine; N(alpha)-Acetyl-L-2,4-diaminobutyrate; (2S,3S)-2-Acetamido-3-hydroxy-4-aminobutyrate; 4-Amino-L-allothreonine

This pathway is Glycine, serine and threonine metabolism - Halanaeroarchaeum sp. HSR-CO.
KEGG pathway hahs00260
Class: Metabolism > Amino acid metabolism

Serine is derived from 3-phospho-D-glycerate, an intermediate of glycolysis, and glycine is derived from serine. Threonine is an essential amino acid, which animals cannot synthesize. In bacteria and plants, threonine is derived from aspartate.

Modules complete in this genome
* Threonine biosynthesis, aspartate => homoserine => threonine (M00018)
* Glycine cleavage system (M00621)

Related pathways
* Glycolysis / Gluconeogenesis; Citrate cycle (TCA cycle); Purine metabolism; Alanine, aspartate and glutamate metabolism; Cysteine and methionine metabolism; Valine, leucine and isoleucine biosynthesis; Lysine biosynthesis; Arginine and proline metabolism; Cyanoamino acid metabolism; D-Amino acid metabolism; Glycerophospholipid metabolism; Pyruvate metabolism; Glyoxylate and dicarboxylate metabolism; Propanoate metabolism; Methane metabolism; Porphyrin metabolism; Sulfur metabolism
